# Glycerophospholipid metabolism - Carlito syrichta (Philippine tarsier)
KEGG pathway csyr00564
Organism: Carlito syrichta (Philippine tarsier) (Eukaryotes > Animals > Mammals > Primates)
Derived from the reference map by orthology, which does not show that the pathway is active here.
Class: Metabolism > Lipid metabolism

[Phosphatidylcholine (PC) biosynthesis, choline => PC (module M00090, complete in this genome)]
Step 1: Choline => Choline phosphate. ATP + Choline <=> ADP + Choline phosphate (R01021, EC 2.7.1.32). Catalysed by choline/ethanolamine kinase: CHKA (103255249), CHKB (103274013).
Step 2: Choline phosphate => CDP-choline. CTP + Choline phosphate <=> Diphosphate + CDP-choline (R01890, EC 2.7.7.15). Catalysed by choline-phosphate cytidylyltransferase: PCYT1A (103266604), PCYT1B (103268264).
Step 3: CDP-choline => Phosphatidylcholine. CDP-choline + 1,2-Diacyl-sn-glycerol <=> CMP + Phosphatidylcholine (R01321, EC 2.7.8.2). Catalysed by diacylglycerol cholinephosphotransferase: CHPT1 (103258827); choline/ethanolamine phosphotransferase: CEPT1 (103271465).

[Phosphatidylcholine (PC) biosynthesis, PE => PC (module M00091, complete in this genome)]
Step 1: Phosphatidylethanolamine => Phosphatidyl-N-methylethanolamine. S-Adenosyl-L-methionine + Phosphatidylethanolamine <=> S-Adenosyl-L-homocysteine + Phosphatidyl-N-methylethanolamine (R02056, EC 2.1.1.17). Catalysed by phosphatidylethanolamine/phosphatidyl-N-methylethanolamine N-methyltransferase: PEMT (103268709).
Step 2: Phosphatidyl-N-methylethanolamine => Phosphatidyl-N-dimethylethanolamine. S-Adenosyl-L-methionine + Phosphatidyl-N-methylethanolamine <=> S-Adenosyl-L-homocysteine + Phosphatidyl-N-dimethylethanolamine (R03424, EC 2.1.1.71). Catalysed by phosphatidylethanolamine/phosphatidyl-N-methylethanolamine N-methyltransferase: PEMT.
Step 3: Phosphatidyl-N-dimethylethanolamine => Phosphatidylcholine. S-Adenosyl-L-methionine + Phosphatidyl-N-dimethylethanolamine <=> S-Adenosyl-L-homocysteine + Phosphatidylcholine (R01320, EC 2.1.1.71). Catalysed by phosphatidylethanolamine/phosphatidyl-N-methylethanolamine N-methyltransferase: PEMT.

[Phosphatidylethanolamine (PE) biosynthesis, ethanolamine => PE (module M00092, complete in this genome)]
Step 1: Ethanolamine => Ethanolamine phosphate. ATP + Ethanolamine <=> ADP + Ethanolamine phosphate (R01468, EC 2.7.1.82). Catalysed by ethanolamine kinase: ETNK1 (103255222), ETNK2 (103274409); choline/ethanolamine kinase: CHKA, CHKB.
Step 2: Ethanolamine phosphate => CDP-ethanolamine. CTP + Ethanolamine phosphate <=> Diphosphate + CDP-ethanolamine (R02038, EC 2.7.7.14). Catalysed by ethanolamine-phosphate cytidylyltransferase: PCYT2 (103262773).
Step 3: CDP-ethanolamine => Phosphatidylethanolamine. CDP-ethanolamine + 1,2-Diacyl-sn-glycerol <=> CMP + Phosphatidylethanolamine (R02057, EC 2.7.8.1). Catalysed by ethanolaminephosphotransferase: SELENOI (103270621); choline/ethanolamine phosphotransferase: CEPT1.

[Phosphatidylethanolamine (PE) biosynthesis, PA => PS => PE (module M00093, partly present)]
Step 1: Phosphatidate => CDP-diacylglycerol. CTP + Phosphatidate <=> Diphosphate + CDP-diacylglycerol (R01799, EC 2.7.7.41). Catalysed by phosphatidate cytidylyltransferase: CDS2 (103265089), CDS1 (103267906).
Step 2: CDP-diacylglycerol => Phosphatidylserine. Reaction R01800. No gene is listed for this step.
Step 3: Phosphatidylserine => Phosphatidylethanolamine. Phosphatidylserine <=> Phosphatidylethanolamine + CO2 (R02055, EC 4.1.1.65). Catalysed by phosphatidylserine decarboxylase: PISD (103263877).

[Further reactions]
  Choline => Acetylcholine. Acetyl-CoA + Choline <=> CoA + Acetylcholine (R01023, EC 2.3.1.6). Catalysed by choline O-acetyltransferase: CHAT (103257512).
  Acetylcholine => Choline. Acetylcholine + H2O <=> Choline + Acetate (R01026, EC 3.1.1.7). Catalysed by acetylcholinesterase: ACHE (103249739).
  Choline phosphate => Choline. Choline phosphate + H2O <=> Choline + Orthophosphate (R06871, EC 3.1.3.75). Catalysed by phosphoethanolamine/phosphocholine phosphatase: PHOSPHO1 (103266008).
  Phosphatidylcholine => Phosphatidate. Phosphatidylcholine + H2O <=> Phosphatidate + Choline (R01310, EC 3.1.4.4). Catalysed by phospholipase D1/2: PLD1 (103263213), PLD2 (103276554); phospholipase D3/4: PLD4 (103257732), PLD3 (103272332).
  Phosphatidate => 1,2-Diacyl-sn-glycerol. Phosphatidate + H2O <=> 1,2-Diacyl-sn-glycerol + Orthophosphate (R02239, EC 3.1.3.4). Catalysed by phospholipid phosphatase: PLPP3 (103255088), PLPP1 (103268236); phosphatidate phosphatase LPIN: LPIN1 (103255848), LPIN3 (103262909), LPIN2 (103277369); diacylglycerol diphosphate phosphatase / phosphatidate phosphatase: PLPP5 (103274947), 103276736.
  1,2-Diacyl-sn-glycerol => Phosphatidate. ATP + 1,2-Diacyl-sn-glycerol <=> ADP + Phosphatidate (R02240, EC 2.7.1.107). Catalysed by diacylglycerol kinase (ATP): DGKG (103252521), DGKI (103257307), DGKK (103257623), 103259561, DGKB (103261914), 103263757, DGKQ (103266396), DGKA (103266411), DGKD (103267522), DGKH (103271261), DGKE (103274574).
  Phosphatidylcholine => 1-Acyl-sn-glycero-3-phosphocholine. Phosphatidylcholine + H2O <=> 1-Acyl-sn-glycero-3-phosphocholine + Fatty acid (R01315, EC 3.1.1.4). Catalysed by secretory phospholipase A2: PLA2G12B (103253813), PLA2G3 (103258525), 103267254, PLA2G12A (103267947), PLA2G1B (103271798), PLA2G2E (103273316), PLA2G2A (103273317), PLA2G5 (103273319), PLA2G2F (103273326), PLA2G2C (103273327); phospholipase B1, membrane-associated: PLB1 (103250386); cytosolic phospholipase A2: PLA2G4B (103249839), 103249868, PLA2G4A (103254437), PLA2G4C (103256271), PLA2G4F (103261862), PLA2G4D (103261901); calcium-independent phospholipase A2: PLA2G6 (103250572); HRAS-like suppressor 3: 103256118, 103275746.
  1-Acyl-sn-glycero-3-phosphocholine => Phosphatidylcholine. Acyl-CoA + 1-Acyl-sn-glycero-3-phosphocholine <=> CoA + Phosphatidylcholine (R01318, EC 2.3.1.23). Catalysed by lysophosphatidylcholine acyltransferase / lyso-PAF acetyltransferase: LPCAT1 (103252585), LPCAT2 (103272468); lysophospholipid acyltransferase: LPCAT4 (103267835); lysophospholipid acyltransferase 5: LPCAT3 (103252209), 103270796.
  Phosphatidylcholine => 2-Acyl-sn-glycero-3-phosphocholine. Phosphatidylcholine + H2O <=> 2-Acyl-sn-glycero-3-phosphocholine + Fatty acid (R01316, EC 3.1.1.32). Catalysed by HRAS-like suppressor 3: 103256118, 103275746.
  Phosphatidylcholine => 1-Acyl-sn-glycero-3-phosphocholine. Phosphatidylcholine + Sterol <=> 1-Acyl-sn-glycero-3-phosphocholine + Steryl ester (R02114, EC 2.3.1.43). Catalysed by lecithin-cholesterol acyltransferase: LCAT (103268200).
  1-Acyl-sn-glycero-3-phosphocholine => sn-Glycero-3-phosphocholine. 1-Acyl-sn-glycero-3-phosphocholine + H2O <=> sn-Glycero-3-phosphocholine + Fatty acid (R02746, EC 3.1.1.5). Catalysed by lysophospholipase I: LYPLA1 (103274969); lysophospholipase III: PLA2G15 (103268194); phospholipase B1, membrane-associated: PLB1; lysophospholipid hydrolase: PNPLA7 (103249206), PNPLA6 (103252240).
  sn-Glycero-3-phosphocholine => sn-Glycerol 3-phosphate + Choline. sn-Glycero-3-phosphocholine + H2O <=> Choline + sn-Glycerol 3-phosphate (R01030, EC 3.1.4.2). Catalysed by glycerophosphocholine phosphodiesterase GPCPD1: GPCPD1 (103265018).
  sn-Glycerol 3-phosphate <=> Glycerone phosphate. sn-Glycerol 3-phosphate + NAD+ <=> Glycerone phosphate + NADH + H+ (R00842, EC 1.1.1.8). Catalysed by glycerol-3-phosphate dehydrogenase (NAD+): GPD1 (103264584), GPD1L (103269942).
  Glycerone phosphate => Acylglycerone phosphate. Acyl-CoA + Glycerone phosphate <=> CoA + Acylglycerone phosphate (R01013, EC 2.3.1.42). Catalysed by glyceronephosphate O-acyltransferase: GNPAT (103251019).
  1-Acyl-sn-glycerol 3-phosphate => Phosphatidate. Phosphatidate + CoA <=> 1-Acyl-sn-glycerol 3-phosphate + Acyl-CoA (R02241, EC 2.3.1.51). Catalysed by lysophosphatidate acyltransferase: AGPAT1 (103271309), 103276388; lysocardiolipin and lysophospholipid acyltransferase: LCLAT1 (103260868); lysophospholipid acyltransferase 1/2: MBOAT2 (103271728), 103274096; lysophosphatidic acid acyltransferase / lysophosphatidylinositol acyltransferase: AGPAT3 (103259243), AGPAT4 (103262503); lysophosphatidiate acyltransferase: AGPAT5 (103269504).
  sn-Glycerol 3-phosphate <=> Glycerone phosphate. sn-Glycerol 3-phosphate + FAD <=> Glycerone phosphate + FADH2 (R00848, EC 1.1.5.3). Catalysed by glycerol-3-phosphate dehydrogenase: GPD2 (103254049).
  sn-Glycerol 3-phosphate => 1-Acyl-sn-glycerol 3-phosphate. sn-Glycerol 3-phosphate + Acyl-CoA <=> 1-Acyl-sn-glycerol 3-phosphate + CoA (R00851, EC 2.3.1.15). Catalysed by glycerol-3-phosphate O-acyltransferase 1/2: GPAM (103255840), GPAT2 (103261400); glycerol-3-phosphate O-acyltransferase 3/4: GPAT4 (103260465), GPAT3 (103265164).
  CDP-glycerol => sn-Glycerol 3-phosphate. CDP-glycerol + H2O <=> CMP + sn-Glycerol 3-phosphate (R00855, EC 3.6.1.16). Catalysed by manganese-dependent ADP-ribose/CDP-alcohol diphosphatase: ADPRM (103252151).
  Phosphatidylcholine => Phosphatidylserine. Phosphatidylcholine + L-Serine <=> Phosphatidylserine + Choline (R07377). Catalysed by phosphatidylserine synthase 1: PTDSS1 (103258557).
  Phosphatidylserine => 2-Acyl-sn-glycero-3-phosphoserine. Phosphatidylserine + H2O <=> 2-Acyl-sn-glycero-3-phosphoserine + Fatty acid (R04034, EC 3.1.1.111, 3.1.1.32). Catalysed by phosphatidylserine sn-1 acylhydrolase: 103258392; HRAS-like suppressor 3: 103256118, 103275746.
  2-Acyl-sn-glycero-3-phosphocholine => sn-Glycero-3-phosphocholine. 2-Acyl-sn-glycero-3-phosphocholine + H2O <=> sn-Glycero-3-phosphocholine + Fatty acid (R02747, EC 3.1.1.5). Catalysed by lysophospholipase II: LYPLA2 (103264478); phospholipase B1, membrane-associated: PLB1; lysophospholipid hydrolase: PNPLA7, PNPLA6.
  Phosphatidylethanolamine => Phosphatidate. Phosphatidylethanolamine + H2O <=> Ethanolamine + Phosphatidate (R02051, EC 3.1.4.4). Catalysed by phospholipase D1/2: PLD1, PLD2; phospholipase D3/4: PLD4, PLD3.
  Phosphatidylethanolamine => Ethanolamine phosphate + 1,2-Diacyl-sn-glycerol. Phosphatidylethanolamine + H2O <=> 1,2-Diacyl-sn-glycerol + Ethanolamine phosphate (R02052, EC 3.1.4.62). Catalysed by sphingomyelin synthase / ceramide phosphoethanolamine synthase / phosphatidylethanolamine phospholipase C: SGMS2 (103258321), SGMS1 (103273217); ceramide phosphoethanolamine synthase / phosphatidylethanolamine phospholipase C: SAMD8 (103263881).
  Ethanolamine phosphate => Acetaldehyde. Ethanolamine phosphate + H2O <=> Acetaldehyde + Ammonia + Orthophosphate (R00748, EC 4.2.3.2). Catalysed by ethanolamine-phosphate phospho-lyase: ETNPPL (103254779).
  Ethanolamine phosphate => Ethanolamine. Ethanolamine phosphate + H2O <=> Ethanolamine + Orthophosphate (R06870, EC 3.1.3.75). Catalysed by phosphoethanolamine/phosphocholine phosphatase: PHOSPHO1.
  Phosphatidylethanolamine => 1-Acyl-sn-glycero-3-phosphoethanolamine. Phosphatidylethanolamine + H2O <=> 1-Acyl-sn-glycero-3-phosphoethanolamine + Fatty acid (R02053, EC 3.1.1.4). Catalysed by secretory phospholipase A2: PLA2G12B, PLA2G3, 103267254, PLA2G12A, PLA2G1B, PLA2G2E, PLA2G2A, PLA2G5, PLA2G2F, PLA2G2C; phospholipase B1, membrane-associated: PLB1; cytosolic phospholipase A2: PLA2G4B, 103249868, PLA2G4A, PLA2G4C, PLA2G4F, PLA2G4D; calcium-independent phospholipase A2: PLA2G6; HRAS-like suppressor 3: 103256118, 103275746.
  1-Acyl-sn-glycero-3-phosphoethanolamine => sn-Glycero-3-phosphoethanolamine. 1-Acyl-sn-glycero-3-phosphoethanolamine + H2O <=> Fatty acid + sn-Glycero-3-phosphoethanolamine (R03416, EC 3.1.1.5). Catalysed by lysophospholipase I: LYPLA1; phospholipase B1, membrane-associated: PLB1; lysophospholipid hydrolase: PNPLA7, PNPLA6.
  sn-Glycero-3-phosphoethanolamine => Ethanolamine + sn-Glycerol 3-phosphate. sn-Glycero-3-phosphoethanolamine + H2O <=> Ethanolamine + sn-Glycerol 3-phosphate (R01470, EC 3.1.4.2). Catalysed by glycerophosphocholine phosphodiesterase GPCPD1: GPCPD1.
  1-Acyl-sn-glycero-3-phosphoethanolamine => Phosphatidylethanolamine. Phosphatidylethanolamine + CoA <=> 1-Acyl-sn-glycero-3-phosphoethanolamine + Acyl-CoA (R04480, EC 2.3.1.23). Catalysed by lysophospholipid acyltransferase: LPCAT4; lysophospholipid acyltransferase 5: LPCAT3, 103270796; lysophospholipid acyltransferase 1/2: MBOAT2, 103274096.
  Phosphatidylethanolamine => 2-Acyl-sn-glycero-3-phosphoethanolamine. Phosphatidylethanolamine + H2O <=> 2-Acyl-sn-glycero-3-phosphoethanolamine + Fatty acid (R02054, EC 3.1.1.32). Catalysed by HRAS-like suppressor 3: 103256118, 103275746.
  2-Acyl-sn-glycero-3-phosphoethanolamine => sn-Glycero-3-phosphoethanolamine. 2-Acyl-sn-glycero-3-phosphoethanolamine + H2O <=> Fatty acid + sn-Glycero-3-phosphoethanolamine (R03417, EC 3.1.1.5). Catalysed by lysophospholipase II: LYPLA2; phospholipase B1, membrane-associated: PLB1; lysophospholipid hydrolase: PNPLA7, PNPLA6.
  Phosphatidylethanolamine => Phosphatidylserine. Phosphatidylethanolamine + L-Serine <=> Phosphatidylserine + Ethanolamine (R07376, EC 2.7.8.29). Catalysed by phosphatidylserine synthase 2: PTDSS2 (103255567).
  CDP-diacylglycerol => Phosphatidylglycerophosphate. CDP-diacylglycerol + sn-Glycerol 3-phosphate <=> CMP + Phosphatidylglycerophosphate (R01801, EC 2.7.8.5). Catalysed by CDP-diacylglycerol---glycerol-3-phosphate 3-phosphatidyltransferase: PGS1 (103272926).
  CDP-diacylglycerol + Phosphatidylglycerol => Cardiolipin. Phosphatidylglycerol + CDP-diacylglycerol <=> Cardiolipin + CMP (R02030, EC 2.7.8.41). Catalysed by cardiolipin synthase (CMP-forming): CRLS1 (103266674).
  Monolysocardiolipin => Cardiolipin. Acyl-CoA + Monolysocardiolipin <=> CoA + Cardiolipin (R09037, EC 2.3.1.-). Catalysed by monolysocardiolipin acyltransferase: TAFAZZIN (103260506); lysocardiolipin and lysophospholipid acyltransferase: LCLAT1.
  CDP-diacylglycerol => 1-Phosphatidyl-D-myo-inositol. CDP-diacylglycerol + myo-Inositol <=> CMP + 1-Phosphatidyl-D-myo-inositol (R01802, EC 2.7.8.11). Catalysed by CDP-diacylglycerol--inositol 3-phosphatidyltransferase: CDIPT (103274205).
  1-Acylglycerophosphoinositol => 1-Phosphatidyl-D-myo-inositol. Acyl-CoA + 1-Acylglycerophosphoinositol <=> CoA + 1-Phosphatidyl-D-myo-inositol (R09034, EC 2.3.1.-). Catalysed by lysocardiolipin and lysophospholipid acyltransferase: LCLAT1; lysophospholipid acyltransferase 7: MBOAT7 (103276457); lysophosphatidic acid acyltransferase / lysophosphatidylinositol acyltransferase: AGPAT3, AGPAT4.
  1-Acyl-sn-glycero-3-phosphoserine => Phosphatidylserine. Acyl-CoA + 1-Acyl-sn-glycero-3-phosphoserine <=> CoA + Phosphatidylserine (R09035, EC 2.3.1.-). Catalysed by lysophospholipid acyltransferase: LPCAT4; lysophospholipid acyltransferase 5: LPCAT3, 103270796; lysophospholipid acyltransferase 1/2: MBOAT2, 103274096.
  1-Acyl-sn-glycero-3-phosphoglycerol => Phosphatidylglycerol. Acyl-CoA + 1-Acyl-sn-glycero-3-phosphoglycerol <=> CoA + Phosphatidylglycerol (R09036, EC 2.3.1.-). Catalysed by lysophosphatidylcholine acyltransferase / lyso-PAF acetyltransferase: LPCAT1, LPCAT2; lysophospholipid acyltransferase: LPCAT4; lysocardiolipin and lysophospholipid acyltransferase: LCLAT1; lysophosphatidylglycerol acyltransferase 1: LPGAT1 (103250541).

[Compounds on the reference map, across all species]
Acyl-CoA; L-Serine; Acetaldehyde; sn-Glycerol 3-phosphate; Glycerone phosphate; Choline; Phosphatidylcholine; Ethanolamine; CDP-diacylglycerol; CDP-choline; Phosphatidylglycerol; Ethanolamine phosphate; Phosphatidylethanolamine; Phosphatidate; CDP-glycerol; CDP-ethanolamine; Choline phosphate; sn-Glycerol 1-phosphate; 1,2-Diacyl-sn-glycerol; sn-Glycero-3-phosphocholine; 1-Acyl-sn-glycerol 3-phosphate; 1-Phosphatidyl-D-myo-inositol; N-Methylethanolamine phosphate; sn-Glycero-3-phosphoethanolamine; Phosphatidyl-N-methylethanolamine; Acetylcholine; Phosphatidylserine; Acylglycerone phosphate; 1-Acylglycerophosphoinositol; L-Serine-phosphoethanolamine; Phosphatidylglycerophosphate; 2-Acyl-sn-glycerol 3-phosphate; 1-Acyl-sn-glycero-3-phosphocholine; 2-Acyl-sn-glycero-3-phosphocholine; Phosphatidyl-N-dimethylethanolamine; 1-Acyl-sn-glycero-3-phosphoethanolamine; 3-(O-Geranylgeranyl)-sn-glycerol 1-phosphate; 2,3-Bis-(O-geranylgeranyl)-sn-glycerol 1-phosphate; 2-Acyl-sn-glycero-3-phosphoethanolamine; 2-Acyl-sn-glycero-3-phosphoserine; Aminoacyl-phosphatidylglycerol; Cardiolipin; Triethanolamine; Diethanolamine; Phosphodimethylethanolamine; CDP-2,3-bis-(O-geranylgeranyl)-sn-glycerol; 1-Acyl-sn-glycero-3-phosphoserine; 1-Acyl-sn-glycero-3-phosphoglycerol; Monolysocardiolipin; Diacylglycerylhomoserine; Diacylglyceryl-N,N,N-trimethylhomoserine; 2,3-Bis-(O-geranylgeranyl)-sn-glycero-1-phospho-L-serine; 2,3-Bis-(O-phytanyl)-sn-glycerol 1-phosphate; Heptaprenylglyceryl phosphate; Heptaprenylglycerol; Diacetylheptaprenylglycerol

[Modules complete in this genome]
  Phosphatidylcholine (PC) biosynthesis, choline => PC (M00090)
  Phosphatidylcholine (PC) biosynthesis, PE => PC (M00091)
  Phosphatidylethanolamine (PE) biosynthesis, ethanolamine => PE (M00092)

[Related pathways]
  Glycolysis / Gluconeogenesis; Glycine, serine and threonine metabolism; Glycerolipid metabolism; Inositol phosphate metabolism; Glycosylphosphatidylinositol (GPI)-anchor biosynthesis; Ether lipid metabolism; Pyruvate metabolism
